Protein homeostasis > ubiquitin-proteasome system > membrane-associated protein degradation > CDC48-NPL4-UFD1 chaperone complex
Solanum tuberosum, MapMan bin assignment (PLAZA 5.0)

Identifier: 19.2.4.1
Parent bin: Protein homeostasis > ubiquitin-proteasome system > membrane-associated protein degradation
Child terms with annotated genes: Protein homeostasis > ubiquitin-proteasome system > membrane-associated protein degradation > CDC48-NPL4-UFD1 chaperone complex > platform ATPase component CDC48 (8); Protein homeostasis > ubiquitin-proteasome system > membrane-associated protein degradation > CDC48-NPL4-UFD1 chaperone complex > component UFD1 (2); Protein homeostasis > ubiquitin-proteasome system > membrane-associated protein degradation > CDC48-NPL4-UFD1 chaperone complex > component NPL4 (1)

Protein homeostasis > ubiquitin-proteasome system > membrane-associated protein degradation > CDC48-NPL4-UFD1 chaperone complex > platform ATPase component CDC48 (8):
- LOC102584989 (cell division cycle protein 48 homolog)
- LOC102588443 (cell division control protein 48 homolog C-like)
- LOC102589113 (cell division cycle protein 48 homolog)
- LOC102593678 (cell division control protein 48 homolog B)
- LOC102597683 (cell division cycle protein 48 homolog)
- LOC102600114 (cell division cycle protein 48 homolog)
- LOC102600837 (cell division cycle protein 48 homolog)
- PGSC0003DMG400006034

Protein homeostasis > ubiquitin-proteasome system > membrane-associated protein degradation > CDC48-NPL4-UFD1 chaperone complex > component UFD1 (2):
LOC102601939, LOC102577706

Protein homeostasis > ubiquitin-proteasome system > membrane-associated protein degradation > CDC48-NPL4-UFD1 chaperone complex > component NPL4 (1):
LOC102604311
